Target: A6HK56
Organism: Rattus norvegicus (translated from human by orthology)
Evidence: text mining, prediction, high-throughput screens or automatic expansion of pathway diagrams; not curated as such by hand
Identifier: A6HK56

Text-mined or predicted regulation:
- Myc (Myc proto-oncogene protein) induces transcription of A6HK56 [ENCODE-proximal, ExTRI, RegNetwork, TRED, DoRothEA confidence D; PMID 18335064]
- Transcription factors without a cited paper, each regulates transcription of A6HK56: A0A8I5ZMQ8, A6KC47, Foxp1 [PAZAR, DoRothEA confidence D]; A6J8V5, A6JNT8, Bclaf1 [ENCODE-proximal]; A6KCI3, Creb1, Sp1 [RegNetwork, TRED, DoRothEA confidence D]; Brf2 [ReMap, DoRothEA confidence D]